# CNTN2
Organism: Macaca mulatta

Receptors in cell-cell communication lists:
1. CNTN1: listed by ConnectomeDB2025; inferred from the human pair; PMID 12139915
2. CNTN2: listed by ConnectomeDB2025; inferred from the human pair; PMID 12139915
3. CNTNAP2: listed by ConnectomeDB2025; inferred from the human pair; PMID 27621318
4. NCAM1: listed by ConnectomeDB2025; inferred from the human pair; PMID 12139915
5. NRCAM: listed by ConnectomeDB2025; inferred from the human pair; PMID 12139915, 1720120, 8641271
6. NRP1: listed by ConnectomeDB2025; inferred from the human pair; PMID 22836270